A KEGG organism pathway
Organism: Streptococcus pantholopis (Prokaryotes > Bacteria > Bacilli > Streptococcus)
Derived from the reference map by orthology, which does not show that the pathway is active here.

Reactions:
- di-trans,poly-cis-Undecaprenyl diphosphate => di-trans,poly-cis-Undecaprenyl phosphate. di-trans,poly-cis-Undecaprenyl diphosphate + H2O <=> di-trans,poly-cis-Undecaprenyl phosphate + Orthophosphate (R05627, EC 3.6.1.27). Catalysed by undecaprenyl-diphosphatase: A0O21_07695.
- UDP-N-acetyl-D-glucosamine + di-trans,poly-cis-Undecaprenyl phosphate => N-Acetyl-alpha-D-glucosaminyl-diphospho-ditrans,octacis-undecaprenol. UDP-N-acetyl-D-glucosamine + di-trans,poly-cis-Undecaprenyl phosphate <=> N-Acetyl-alpha-D-glucosaminyl-diphospho-ditrans,octacis-undecaprenol + UMP (R12859, EC 2.7.8.33). Catalysed by UDP-GlcNAc:undecaprenyl-phosphate/decaprenyl-phosphate GlcNAc-1-phosphate transferase: A0O21_07660.
- Phosphatidylglycerol + Glc2-DAG => GroP-Glc2DAG. Phosphatidylglycerol + Glc2-DAG <=> 1,2-Diacyl-sn-glycerol + GroP-Glc2DAG (R12900, EC 2.7.8.20). Catalysed by lipoteichoic acid synthase: A0O21_03555.
- Phosphatidylglycerol + GroP-Glc2DAG => Polyglycerolphosphate lipoteichoic acid. n Phosphatidylglycerol + GroP-Glc2DAG <=> n 1,2-Diacyl-sn-glycerol + Polyglycerolphosphate lipoteichoic acid (R12901). Catalysed by lipoteichoic acid synthase: A0O21_03555.
- UDP-D-glucose + 1,2-Diacyl-sn-glycerol => alpha-Glc-DAG. UDP-D-glucose + 1,2-Diacyl-sn-glycerol <=> UDP + alpha-Glc-DAG (R12902, EC 2.4.1.337). Catalysed by 1,2-diacylglycerol 3-alpha-glucosyltransferase: A0O21_02495.
- Phosphatidylglycerol + GroP-Gal-Glc-DAG => Polyglycerolphosphate lipoteichoic acid. n Phosphatidylglycerol + GroP-Gal-Glc-DAG <=> n 1,2-Diacyl-sn-glycerol + Polyglycerolphosphate lipoteichoic acid (R12813). Catalysed by lipoteichoic acid synthase: A0O21_03555.

Other genes on the map:
- A0O21_03215: LytR family transcriptional regulator [K01005; EC 2.7.8.-]
- A0O21_05220: LytR family transcriptional regulator [K01005; EC 2.7.8.-]
- A0O21_07370: transporter [K01005; EC 2.7.8.-]

Compounds on the reference map, across all species:
UDP-N-acetyl-alpha-D-glucosamine; Choline; D-Alanine; CDP-choline; Phosphatidylglycerol; CDP-glycerol; Choline phosphate; 1,2-Diacyl-sn-glycerol; CDP-ribitol; di-trans,poly-cis-Undecaprenyl diphosphate; UDP-2-acetamido-4-dehydro-2,6-dideoxyglucose; di-trans,poly-cis-Undecaprenyl phosphate; N-Acetyl-beta-D-mannosaminyl-(1->4)-N-acetyl-alpha-D-glucosaminyl-diphospho-ditrans,octacis-undecaprenol; UDP-D-glucose; UDP-D-galactose; UDP-N-acetyl-D-glucosamine; UDP-N-acetyl-D-galactosamine; UDP-N-acetyl-D-mannosamine; beta-GlcNAc-P-undecaprenol; N-Acetyl-alpha-D-glucosaminyl-diphospho-ditrans,octacis-undecaprenol; 4-O-[(2R)-1-Glycerophospho]-N-acetyl-beta-D-mannosaminyl-(1->4)-N-acetyl-alpha-D-glucosaminyl-diphospho-ditrans,octacis-undecaprenol; PolyGroP-WTA; alpha-Glycosylated WTA; Und-PP-GlcNAc-ManNAc-GroP-RboP; PolyRboP-WTA; beta-Glycosylated WTA; (Ala)1 (Glc)1 (GlcNAc)1 (Gro)1 (ManNAc)1 (Rib-ol)2 (*)1 (P)3 (PP-Und)1; (GlcNAc)1 (Gro)2 (ManNAc)1 (P)2 (PP-Und)1; (GlcNAc)1 (Gro)2 (ManNAc)1 (Rib-ol)1 (*)1 (P)3 (PP-Und)1; alpha-O-GlcNAcylated WTA; (Ala)1 (GlcNAc)2 (Gro)2 (ManNAc)1 (Rib-ol)1 (*)1 (P)3 (PP-Und)1; beta-O-GlcNAcylated WTA; (Ala)1 (GlcNAc)2 (Gro)2 (ManNAc)1 (Rib-ol)1 (*)1 (P)3 (PP-Und)1; (GlcNAc)2 (Gro)2 (ManNAc)1 (Rib-ol)1 (*)1 (P)3 (PP-Und)1; (Ala)1 (GlcNAc)2 (Gro)2 (ManNAc)1 (Rib-ol)1 (*)1 (P)3 (PP-Und)1; (Ala)1 (Glc)1 (GlcNAc)1 (Gro)2 (ManNAc)1 (*)1 (P)2 (PP-Und)1; beta-Glc-DAG; Glc2-DAG; GroP-Glc2DAG; Polyglycerolphosphate lipoteichoic acid; (DAG)1 (Glc)2 (GlcNAc)1 (Gro)2 (*)1 (P)2; (Ala)1 (DAG)1 (Glc)2 (GlcNAc)1 (Gro)2 (*)1 (P)2; alpha-Glc-DAG; GalGlc-DAG; GroP-Gal-Glc-DAG; Polyglycerolphosphate lipoteichoic acid; Und-P-Gal; (DAG)1 (Gal)2 (Glc)1 (Gro)2 (*)1 (P)2; (Ala)1 (DAG)1 (Gal)2 (Glc)1 (Gro)2 (*)1 (P)2; UDP-AATGal; (FucNAc4N)1 (PP-Und)1; (FucNAc4N)1 (Glc)1 (PP-Und)1; (FucNAc4N)1 (Glc)1 (Rib-ol)1 (P)1 (PP-Und)1; (FucNAc4N)1 (GalNAc)1 (Glc)1 (Rib-ol)1 (P)1 (PP-Und)1; (FucNAc4N)1 (GalNAc)2 (Glc)1 (Rib-ol)1 (P)1 (PP-Und)1; (Cho)1 (FucNAc4N)1 (GalNAc)2 (Glc)1 (Rib-ol)1 (P)2 (PP-Und)1; (Cho)2 (FucNAc4N)1 (GalNAc)2 (Glc)1 (Rib-ol)1 (P)3 (PP-Und)1; (Cho)4 (FucNAc4N)2 (GalNAc)4 (Glc)2 (Rib-ol)2 (*)1 (P)6 (PP-Und)1; (Cho)4 (DAG)1 (FucNAc4N)2 (GalNAc)4 (Glc)3 (Rib-ol)2 (*)1 (P)6

This pathway is Teichoic acid biosynthesis - Streptococcus pantholopis.
KEGG pathway spat00552
Class: Metabolism > Glycan biosynthesis and metabolism

Teichoic acids (TAs) are a class of cell surface glycopolymers found in the cell wall of Gram-positive bacteria. They are anionic polymers consisting of glycerol phosphate (GroP) or ribitol phosphate (RboP) repeat units linked by phosphodiester bonds. There are two types of teichoic acids: wall teichoic acid (WTA), which is attached to peptidoglycan by a disaccharide linkage unit, and lipoteichoic acid (LTA), which is attached to the plasma membrane by the Glc-DAG anchor. The repat units of both WTA and LTA may further be modified by glycosyl residues and/or D-alanine esters, generating structural variations.

Related pathways:
- Glycerolipid metabolism; Terpenoid backbone biosynthesis
